Carbohydrate metabolism > sucrose metabolism > biosynthesis > cytosolic fructose-1,6-bisphosphatase
Zea mays, MapMan bin assignment (MapMan store resource 537)

Identifier: 3.1.2.3
Parent bin: Carbohydrate metabolism > sucrose metabolism > biosynthesis

Genes assigned to this bin (1):
- LOC100273700 (uncharacterized LOC100273700)
